Organism: Vulcanisaeta distributa DSM 14429, genome GCF_000148385.1 (Crenarchaeota); 1 of 9 orthologous groups of one pathway present.

- LpxD, UDP-3-O-[3-hydroxymyristoyl] glucosamine N-acyltransferase (COG1044; EC 2.3.1.191): VDIS_RS09875 (WP_013337103.1, 237 aa)
Not found in this genome: LpxA (COG1043), LpxC (COG0774), LpxB (COG0763), LpxK (COG1663), KdsA (COG2877), KdsB (COG1212), KdtA (COG1519), LpxP (COG1560)

Pathway or system: Lipid A biosynthesis.
